Pyridoxine 5'-phosphate biosynthesis in Magnetospirillum molischianum DSM 120

Class: Cofactor biosynthesis. Proteins placed by automatic annotation (unreviewed entries).

Sub-pathway: pyridoxine 5'-phosphate from D-erythrose 4-phosphate
Step 4 of 5: 4-hydroxythreonine-4-phosphate dehydrogenase (EC 1.1.1.262). Genes: pdxA (PHAMO_190083, H8FPI6)
  4-(phosphooxy)-L-threonine + NAD(+) = 3-amino-2-oxopropyl phosphate + CO2 + NADH [RHEA:32275]
Step 5 of 5: pyridoxine 5'-phosphate synthase (EC 2.6.99.2). Genes: pdxJ (PHAMO_580017, H8FXM3)
  3-amino-2-oxopropyl phosphate + 1-deoxy-D-xylulose 5-phosphate = pyridoxine 5'-phosphate + phosphate + 2 H2O + H(+) [RHEA:15265]
